Organism: Homo sapiens
Evidence: text mining, prediction, high-throughput screens or automatic expansion of pathway diagrams; not curated as such by hand

Text-mined or predicted regulation:
- EGR2 (E3 SUMO-protein ligase EGR2) induces transcription of [this gene product] [ExTRI; PMID 19517016, 23874858, 7935840]
- TBP (TATA-box-binding protein) induces transcription of [this gene product] [GEREDB, PAZAR, DoRothEA confidence D; PMID 1698607, 1690988, 1696259]
- CEBPG (CCAAT/enhancer-binding protein gamma) induces transcription of [this gene product] [ExTRI; PMID 10438731, 12202480]
- NKX2-2 (Homeobox protein Nkx-2.2) induces transcription of [this gene product] [ExTRI; PMID 15695521, 19145069]
- OLIG1 (Oligodendrocyte transcription factor 1) induces transcription of [this gene product] [ExTRI, GEREDB; PMID 15703389, 18160645]
- PAX3 (Paired box protein Pax-3) represses transcription of [this gene product] [ExTRI, GEREDB; PMID 22532290, 7546735]
- PURA (Transcriptional activator protein Pur-alpha) induces transcription of [this gene product] [ExTRI; PMID 7657701, 9282330]
- ARID5A (AT-rich interactive domain-containing protein 5A) induces transcription of [this gene product] [ExTRI; PMID 7527040]
- CEBPB (CCAAT/enhancer-binding protein beta) induces transcription of [this gene product] [ExTRI; PMID 10438731]
- DNMT1 (DNA (cytosine-5)-methyltransferase 1) induces transcription of [this gene product] [ExTRI; PMID 12101420]
- ELF4 (ETS-related transcription factor Elf-4) induces transcription of [this gene product] [ExTRI; PMID 9282330]
- GFI1 (Zinc finger protein Gfi-1) induces transcription of [this gene product] [ExTRI; PMID 22552881]
- ID4 (DNA-binding protein inhibitor ID-4) induces transcription of [this gene product] [ExTRI; PMID 16862533]
- MYT1 (Myelin transcription factor 1) induces transcription of [this gene product] [ExTRI; PMID 20607863]
- NKX6-2 (Homeobox protein Nkx-6.2) induces transcription of [this gene product] [ExTRI; PMID 10996464]
- PGR (Progesterone receptor) induces transcription of [this gene product] [GEREDB; PMID 12887683]
- POU3F1 (POU domain, class 3, transcription factor 1) represses transcription of [this gene product] [ExTRI, GEREDB; PMID 7539003]
- SOX17 (Transcription factor SOX-17) induces transcription of [this gene product] [ExTRI; PMID 16988043]
- SPI1 (Transcription factor PU.1) induces transcription of [this gene product] [ENCODE-distal, ExTRI, PAZAR, ReMap, DoRothEA confidence B; PMID 12773549]
- TP53 (Cellular tumor antigen p53) induces transcription of [this gene product] [ExTRI, PAZAR, DoRothEA confidence D; PMID 10554029]
- ZFPM1 (Zinc finger protein ZFPM1) induces transcription of [this gene product] [ExTRI; PMID 10438731]
- ZNF362 (Zinc finger protein 362) induces transcription of [this gene product] [ExTRI; PMID 8818966]
- Transcription factors without a cited paper, each regulates transcription of [this gene product]: ATF2, ATF3, BACH2, BATF, BCL11A, BCL6, BHLHE22, BHLHE40, EBF1, ELF3, ERG, FLI1, FOSL1, FOSL2, FOXO1, FOXP1, GABPA, HOXA9, HSF1, IRF1, IRF4, KLF4, KLF6, KMT2A, LYL1, MAF, MAFB, MAX, MEF2A, MYB, MYOD1, NFKB1, NFKB2, NR3C1, NR4A1, PAX5, PAX8, PBX3, POU2F2, PRDM1, RELB, REST, RUNX2, RUNX3, SPIB, STAT3, STAT5A, STAT5B, TBX21, TCF12, TEAD1, TERF1, TFAP4, TP63, YY1 [ReMap, DoRothEA confidence D]; CEBPA, MITF, RUNX1, STAT1, TAL1 [PAZAR, ReMap, DoRothEA confidence B]; CTCF, E2F1, EGR1, ESR1, ETS1, FOXA1, GATA3, HNF4A, PRDM14, SOX2, TFAP2C [PAZAR, DoRothEA confidence D]; EP300 [ENCODE-distal]; FOS [HOCOMOCO, ReMap, DoRothEA confidence C]; SMAD3 [ARACNe-GTEx, ReMap, DoRothEA confidence C]; SNAI2, TCF3, ZEB1 [JASPAR, ReMap, DoRothEA confidence C]
- Phosphorylation at Thr96 by MAPK3 [PhosphoNetworks]; MAPK1 [PhosphoNetworks]

Target: MBP
Identifier: P02686
Protein name: Myelin basic protein